Organism: Avicennia marina
Source: MapMan bin assignment (PLAZA 5.0)

Genes assigned to this bin (1):
- MSTRG.26499

MapMan bin: Cell cycle organisation > cytokinesis > phragmoplast disassembly > NACK-PQR signalling pathway > microtubule-destabilizing kinesin (NACK)
Identifier: 13.4.4.1.1
Parent bin: Cell cycle organisation > cytokinesis > phragmoplast disassembly > NACK-PQR signalling pathway
